A KEGG organism pathway
Organism: Sellimonas catena (Prokaryotes > Bacteria > Clostridia > Sellimonas)
Genes are placed on KEGG's reference pathway by orthology. The organism may not use every step.
Only part of this genome's gene assignments is listed here.

[Reaction sequence 1 (genes listed for only part of it)]
1. IMP => Xanthosine 5'-phosphate. IMP + NAD+ + H2O <=> Xanthosine 5'-phosphate + NADH + H+ (R01130, EC 1.1.1.205). Catalysed by IMP dehydrogenase: guaB (ACI3DN_14995).
2. Xanthosine 5'-phosphate => GMP. ATP + Xanthosine 5'-phosphate + Ammonia <=> AMP + Diphosphate + GMP (R01230, EC 6.3.5.2). Catalysed by GMP synthase (glutamine-hydrolysing): guaA (ACI3DN_03455). Alternatively: ATP + Xanthosine 5'-phosphate + L-Glutamine + H2O <=> AMP + Diphosphate + GMP + L-Glutamate (R01231, EC 6.3.5.2). Catalysed by GMP synthase (glutamine-hydrolysing): guaA.
3. GMP <=> GDP. ATP + GMP <=> ADP + GDP (R00332, EC 2.7.4.8). Catalysed by guanylate kinase: gmk (ACI3DN_15555).
4. GDP <=> GTP. Reaction R00330.

[Reaction sequence 2 (genes listed for only part of it)]
1. IMP => N6-(1,2-Dicarboxyethyl)-AMP. GTP + IMP + L-Aspartate <=> GDP + Orthophosphate + N6-(1,2-Dicarboxyethyl)-AMP (R01135, EC 6.3.4.4). Catalysed by adenylosuccinate synthase: ACI3DN_15445.
2. N6-(1,2-Dicarboxyethyl)-AMP => AMP. N6-(1,2-Dicarboxyethyl)-AMP <=> Fumarate + AMP (R01083, EC 4.3.2.2). Catalysed by adenylosuccinate lyase: purB (ACI3DN_14140).
3. AMP <=> ADP. Reaction R00127 or R00333.
4. ADP <=> ATP. Reaction R00331.

[Further reactions]
5-Phosphoribosylamine => 5'-Phosphoribosylglycinamide. ATP + 5-Phosphoribosylamine + Glycine <=> ADP + Orthophosphate + 5'-Phosphoribosylglycinamide (R04144, EC 6.3.4.13). Catalysed by phosphoribosylamine---glycine ligase: purD (ACI3DN_00065).
5'-Phosphoribosylglycinamide => 5'-Phosphoribosyl-N-formylglycinamide. 10-Formyltetrahydrofolate + 5'-Phosphoribosylglycinamide <=> Tetrahydrofolate + 5'-Phosphoribosyl-N-formylglycinamide (R04325, EC 2.1.2.2). Catalysed by phosphoribosylglycinamide formyltransferase 1: purN (ACI3DN_00070).
2-(Formamido)-N1-(5'-phosphoribosyl)acetamidine => Aminoimidazole ribotide. ATP + 2-(Formamido)-N1-(5'-phosphoribosyl)acetamidine <=> ADP + Orthophosphate + Aminoimidazole ribotide (R04208, EC 6.3.3.1). Catalysed by phosphoribosylformylglycinamidine cyclo-ligase: purM (ACI3DN_00075).
5-Carboxyamino-1-(5-phospho-D-ribosyl)imidazole <=> 1-(5-Phospho-D-ribosyl)-5-amino-4-imidazolecarboxylate (R07405, EC 5.4.99.18). Catalysed by 5-(carboxyamino)imidazole ribonucleotide mutase: purE (ACI3DN_00080).
1-(5'-Phosphoribosyl)-5-amino-4-(N-succinocarboxamide)-imidazole <=> 1-(5'-Phosphoribosyl)-5-amino-4-imidazolecarboxamide. 1-(5'-Phosphoribosyl)-5-amino-4-(N-succinocarboxamide)-imidazole <=> Fumarate + 1-(5'-Phosphoribosyl)-5-amino-4-imidazolecarboxamide (R04559, EC 4.3.2.2). Catalysed by adenylosuccinate lyase: purB.
Adenosine => Inosine. Adenosine + H2O <=> Inosine + Ammonia (R01560, EC 3.5.4.4). Catalysed by adenosine deaminase: add (ACI3DN_03475); purine-nucleoside/S-methyl-5'-thioadenosine phosphorylase / adenosine deaminase: pgeF (ACI3DN_13905).
Inosine <=> Hypoxanthine. Inosine + Orthophosphate <=> Hypoxanthine + alpha-D-Ribose 1-phosphate (R01863, EC 2.4.2.1). Catalysed by purine-nucleoside/S-methyl-5'-thioadenosine phosphorylase / adenosine deaminase: pgeF.
(S)-Allantoin <=> Allantoate. (S)-Allantoin + H2O <=> Allantoate (R02425, EC 3.5.2.5). Catalysed by allantoinase: allB (ACI3DN_06285).
Guanosine <=> Guanine. Guanosine + Orthophosphate <=> Guanine + alpha-D-Ribose 1-phosphate (R02147, EC 2.4.2.1). Catalysed by purine-nucleoside/S-methyl-5'-thioadenosine phosphorylase / adenosine deaminase: pgeF.
Hypoxanthine => IMP. IMP + Diphosphate <=> Hypoxanthine + 5-Phospho-alpha-D-ribose 1-diphosphate (R01132, EC 2.4.2.8). Catalysed by hypoxanthine phosphoribosyltransferase: hpt (ACI3DN_06700).
Deoxyadenosine => Deoxyinosine. Deoxyadenosine + H2O <=> Deoxyinosine + Ammonia (R02556, EC 3.5.4.4). Catalysed by adenosine deaminase: add.
Adenosine <=> Adenine. Adenosine + Orthophosphate <=> Adenine + alpha-D-Ribose 1-phosphate (R01561, EC 2.4.2.1). Catalysed by purine-nucleoside/S-methyl-5'-thioadenosine phosphorylase / adenosine deaminase: pgeF.
Xanthine => Xanthosine 5'-phosphate. Xanthosine 5'-phosphate + Diphosphate <=> Xanthine + 5-Phospho-alpha-D-ribose 1-diphosphate (R02142, EC 2.4.2.8). Catalysed by hypoxanthine phosphoribosyltransferase: hpt.
(S)-Ureidoglycine => (S)-Ureidoglycolate. (S)-Ureidoglycine + H2O <=> (S)-Ureidoglycolate + Ammonia (R05554, EC 3.5.3.26). Catalysed by (S)-ureidoglycine aminohydrolase: allE (ACI3DN_06315).
(S)-Ureidoglycolate => Oxalureate. (S)-Ureidoglycolate + NAD+ <=> Oxalureate + NADH + H+ (R02935, EC 1.1.1.350). Catalysed by ureidoglycolate dehydrogenase (NAD+): allD (ACI3DN_06320).
(S)-Ureidoglycolate => Oxalureate. (S)-Ureidoglycolate + NADP+ <=> Oxalureate + NADPH + H+ (R02936, EC 1.1.1.154). Catalysed by ureidoglycolate dehydrogenase (NAD+): allD.
Guanine => GMP. GMP + Diphosphate <=> Guanine + 5-Phospho-alpha-D-ribose 1-diphosphate (R01229, EC 2.4.2.8). Catalysed by hypoxanthine phosphoribosyltransferase: hpt.
dGTP => dGMP. dGTP + H2O <=> dGMP + Diphosphate (R01855, EC 3.6.1.-). Catalysed by XTP/dITP diphosphohydrolase: rdgB (ACI3DN_08330).
dGMP <=> dGDP. ATP + dGMP <=> ADP + dGDP (R02090, EC 2.7.4.8). Catalysed by guanylate kinase: gmk.
N6-Succino-2-amino-2'-deoxyadenylate => dZMP. N6-Succino-2-amino-2'-deoxyadenylate <=> dZMP + Fumarate (R12851, EC 4.3.2.2). Catalysed by adenylosuccinate lyase: purB.
dZMP => dZDP. dZMP + ATP <=> dZDP + ADP (R12852, EC 2.7.4.8). Catalysed by guanylate kinase: gmk.
dGTP => Deoxyguanosine. dGTP + H2O <=> Deoxyguanosine + Triphosphate (R01856, EC 3.1.5.1). Catalysed by dGTPase: ACI3DN_04810.
GTP => Guanosine 3'-diphosphate 5'-triphosphate. ATP + GTP <=> AMP + Guanosine 3'-diphosphate 5'-triphosphate (R00429, EC 2.7.6.5). Catalysed by GTP pyrophosphokinase: ACI3DN_11595.
ITP => IMP. ITP + H2O <=> IMP + Diphosphate (R00720, EC 3.6.1.66). Catalysed by XTP/dITP diphosphohydrolase: rdgB.
ADP-ribose => D-Ribose 5-phosphate. ADP-ribose + H2O <=> AMP + D-Ribose 5-phosphate (R01054, EC 3.6.1.13, 3.6.1.-). Catalysed by ADP-ribose diphosphatase: ACI3DN_17480.
XTP => Xanthosine 5'-phosphate. XTP + H2O <=> Xanthosine 5'-phosphate + Diphosphate (R02720, EC 3.6.1.66). Catalysed by XTP/dITP diphosphohydrolase: rdgB.
dITP => 2'-Deoxyinosine 5'-phosphate. dITP + H2O <=> 2'-Deoxyinosine 5'-phosphate + Diphosphate (R03531, EC 3.6.1.66). Catalysed by XTP/dITP diphosphohydrolase: rdgB.

Name of this pathway: Purine metabolism - Sellimonas catena
KEGG pathway scaz00230
Class: Metabolism > Nucleotide metabolism
